Organism: Rattus norvegicus (translated from human by orthology)

Regulation collected from pathway and interaction resources:
E2f4 regulates transcription of [this gene product] [HTRIdb; PMID 17531812]

Target: Tmem98
Identifier: Q6AYS5
Protein name: Transmembrane protein 98